Organism: Devosia insulae DS-56. Proteins placed by automatic annotation (unreviewed entries).

Sub-pathway: dTMP from thymine
Step 1 of 2: thymidine phosphorylase (EC 2.4.2.4); pyrimidine-nucleoside phosphorylase (EC 2.4.2.2). Genes: deoA (VW23_015690, A0A1E5XSI7)
  thymidine + phosphate = 2-deoxy-alpha-D-ribose 1-phosphate + thymine [RHEA:16037]

Pathway: dTMP biosynthesis via salvage pathway (pyrimidine metabolism) in Devosia insulae DS-56.
